[NiFe] hydrogenase maturation in Roseinatronobacter ekhonensis

Class: Protein modification. Proteins placed by automatic annotation (unreviewed entries).

Member. Genes: hypF (ROE7235_01792, A0A3B0M7T3)
  C-terminal L-cysteinyl-[HypE protein] + carbamoyl phosphate + ATP + H2O = C-terminal S-carboxamide-L-cysteinyl-[HypE protein] + AMP + phosphate + diphosphate + H(+) [RHEA:55636]
